EMBL GEMs Desulfonatronum thioautotrophicum ASO4 1: Glycolysis / Gluconeogenesis
Organism: Desulfonatronum thioautotrophicum ASO4 1
21 reactions and 39 genes.
The model file names no subsystems; reactions are grouped by the subsystem or pathway that their identifiers have in BiGG, VMH, KEGG or MetaCyc, so a group may be only a fragment of its pathway.

1. Enolase (ENO), EC 4.2.1.11
   D-Glycerate 2-phosphate ⇌ H2O + Phosphoenolpyruvate  (cytosol)
   Genes: WP_045221052.1

2. Pyruvate kinase (PYK), EC 2.7.1.40
   ADP + H+ + Phosphoenolpyruvate → ATP + Pyruvate  (cytosol)
   Genes: WP_045220605.1 or WP_045221673.1 or WP_045222723.1

3. L-lactate dehydrogenase (LDH_L), EC 1.1.1.27
   L-Lactate + NAD+ ⇌ H+ + NADH + Pyruvate  (cytosol)
   Genes: WP_045221933.1

4. Phosphoenolpyruvate synthase (PPS), EC 2.7.9.2
   ATP + H2O + Pyruvate → AMP + 2 H+ + Phosphoenolpyruvate + Phosphate  (cytosol)
   Genes: WP_045221926.1 or WP_045223102.1 or WP_052812676.1 or WP_084605092.1 or WP_084605162.1

5. Glucose 6 phosphate isomerase (G6PI3), EC 5.3.1.9
   Beta D glucose 6 phosphate ⇌ D-Fructose 6-phosphate  (cytosol)

6. Phosphofructokinase (PFK), EC 2.7.1.11
   ATP + D-Fructose 6-phosphate → ADP + D-Fructose 1,6-bisphosphate + H+  (cytosol)
   Genes: WP_045221919.1

7. Fructose-bisphosphate aldolase (FBA), EC 4.1.2.13
   D-Fructose 1,6-bisphosphate ⇌ Dihydroxyacetone phosphate + Glyceraldehyde 3-phosphate  (cytosol)
   Genes: WP_045218210.1 or WP_045218531.1 or WP_045218823.1 or WP_045221765.1

8. Triose-phosphate isomerase (TPI), EC 5.3.1.1
   Dihydroxyacetone phosphate ⇌ Glyceraldehyde 3-phosphate  (cytosol)
   Genes: WP_045222749.1 or WP_045222750.1

9. Glyceraldehyde-3-phosphate dehydrogenase (GAPD), EC 1.2.1.59
   Glyceraldehyde 3-phosphate + NAD+ + Phosphate ⇌ 3-Phospho-D-glyceroyl phosphate + H+ + NADH  (cytosol)
   Genes: WP_045218173.1 or WP_045221918.1

10. Glyceraldehyde-3-phosphate dehydrogenase (NAD(P)+) (phosphorylating) (GAPDi_nadp), EC 1.2.1.59
   3-Phospho-D-glyceroyl phosphate + H+ + NADPH → Glyceraldehyde 3-phosphate + NADP+ + Phosphate  (cytosol)
   Genes: WP_045218173.1 or WP_045221918.1

11. Phosphoglycerate kinase (PGK), EC 2.7.2.3
   3-Phospho-D-glycerate + ATP ⇌ 3-Phospho-D-glyceroyl phosphate + ADP  (cytosol)
   Genes: WP_045222750.1

12. Fructose-bisphosphatase (FBP), EC 3.1.3.11
   D-Fructose 1,6-bisphosphate + H2O → D-Fructose 6-phosphate + Phosphate  (cytosol)
   Genes: WP_045218225.1 or WP_045222955.1

13. Glucose-6-phosphate isomerase (PGI), EC 5.3.1.9
   D-Glucose 6-phosphate ⇌ D-Fructose 6-phosphate  (cytosol)
   Genes: WP_045219943.1

14. Hexokinase (D-glucose:ATP) (HEX1), EC 2.7.1.2
   ATP + D-Glucose → ADP + D-Glucose 6-phosphate + H+  (cytosol)
   Genes: WP_045220946.1 or WP_052813097.1

15. Phosphoglycerate mutase (PGM), EC 5.4.2.12
   D-Glycerate 2-phosphate ⇌ 3-Phospho-D-glycerate  (cytosol)
   Genes: WP_045219390.1 or WP_045221218.1 or WP_045221930.1 or WP_045222900.1 or WP_084604495.1 or WP_084604570.1 or WP_084604737.1

16. 1,4-alpha-glucan branching enzyme (glycogen -> bglycogen) (GLBRAN2), EC 2.4.1.18
   Glycogen → Branching glycogen  (cytosol)
   Genes: WP_084605225.1

17. Glycogen phosphorylase (GLCP2), EC 2.4.1.1
   Branching glycogen + Phosphate → D-Glucose 1-phosphate  (cytosol)
   Genes: WP_084605156.1

18. Glucose-1-phosphate adenylyltransferase (GLGC), EC 2.7.7.27
   ATP + D-Glucose 1-phosphate + H+ → ADPglucose + Diphosphate  (cytosol)
   Genes: WP_045221099.1

19. Glycogen synthase (ADPGlc) (GLCS1), EC 2.4.1.21
   ADPglucose → ADP + Glycogen + H+  (cytosol)
   Genes: WP_045220712.1 or WP_052812887.1

20. Glycogen phosphorylase (GLCP)
   Glycogen + Phosphate → D-Glucose 1-phosphate  (cytosol)
   Genes: WP_045222498.1 or WP_084604735.1 or WP_084605156.1 or WP_084605225.1

21. Glycogen debranching enzyme (bglycogen -> glycogen) (GLDBRAN2), EC 2.4.1.18
   Branching glycogen → Glycogen  (cytosol)
   Genes: WP_045222108.1